# Flavone and flavonol biosynthesis - Medicago truncatula (barrel medic)
KEGG pathway mtr00944
Organism: Medicago truncatula (barrel medic) (Eukaryotes > Plants > Eudicots > Pea family)
Projected from a reference pathway through KEGG orthologs, so not all of it need apply to this organism.
Class: Metabolism > Biosynthesis of other secondary metabolites

## Reactions
* Apigenin 7-O-[beta-D-apiosyl-(1->2)-beta-D-glucoside] => Malonylapiin. Malonyl-CoA + Apigenin 7-O-[beta-D-apiosyl-(1->2)-beta-D-glucoside] <=> CoA + Malonylapiin (R04618, EC 2.3.1.115). Catalysed by isoflavone 7-O-glucoside-6''-O-malonyltransferase: 25495350, 25495351.
* Apigenin => Luteolin. Apigenin + [Reduced NADPH---hemoprotein reductase] + Oxygen <=> Luteolin + [Oxidized NADPH---hemoprotein reductase] + H2O (R06537, EC 1.14.14.81, 1.14.14.82). Catalysed by flavonoid 3'-monooxygenase: 11425400, 11443726, 25488708, 25493879; flavonoid 3',5'-hydroxylase: 25490447, 25490451.
* Kaempferol => Quercetin. Kaempferol + [Reduced NADPH---hemoprotein reductase] + Oxygen <=> Quercetin + [Oxidized NADPH---hemoprotein reductase] + H2O (R06538, EC 1.14.14.81, 1.14.14.82). Catalysed by flavonoid 3'-monooxygenase: 11425400, 11443726, 25488708, 25493879; flavonoid 3',5'-hydroxylase: 25490447, 25490451.
* Isoquercitrin => Rutin. Isoquercitrin + UDP-L-rhamnose <=> Rutin + UDP (R04900, EC 2.4.1.159). Catalysed by flavonol-3-O-glucoside L-rhamnosyltransferase: 11407171, 11408471, 120580305.
* Isoquercitrin => Quercetin 3-O-beta-D-glucosyl-(1->2)-beta-D-glucoside. Isoquercitrin + UDP-glucose <=> Quercetin 3-O-beta-D-glucosyl-(1->2)-beta-D-glucoside + UDP (R06812, EC 2.4.1.239). Catalysed by flavonol-3-O-glucoside/galactoside glucosyltransferase: 11405556, 11407444, 11408686, 11415616, 11416616, 11426356, 11438815, 11441693, 11443316.
* Quercetin => Myricetin. Quercetin + [Reduced NADPH---hemoprotein reductase] + Oxygen <=> Myricetin + [Oxidized NADPH---hemoprotein reductase] + H2O (R10258, EC 1.14.14.81). Catalysed by flavonoid 3',5'-hydroxylase: 25490447, 25490451.
* Kaempferol 3-O-glucoside => Kaempferol 3-O-beta-D-glucosyl-(1->2)-beta-D-glucoside. Kaempferol 3-O-glucoside + UDP-glucose <=> Kaempferol 3-O-beta-D-glucosyl-(1->2)-beta-D-glucoside + UDP (R06804, EC 2.4.1.239). Catalysed by flavonol-3-O-glucoside/galactoside glucosyltransferase: 11405556, 11407444, 11408686, 11415616, 11416616, 11426356, 11438815, 11441693, 11443316.
* Kaempferol 3-O-glucoside => Kaempferol-3-O-rutinoside. Kaempferol 3-O-glucoside + UDP-L-rhamnose <=> Kaempferol-3-O-rutinoside + UDP (R12046, EC 2.4.1.159). Catalysed by flavonol-3-O-glucoside L-rhamnosyltransferase: 11407171, 11408471, 120580305.
* Kaempferol-3-O-galactoside => Kaempferol 3-O-beta-D-glucosylgalactoside. Kaempferol-3-O-galactoside + UDP-glucose <=> Kaempferol 3-O-beta-D-glucosylgalactoside + UDP (R08128, EC 2.4.1.-). Catalysed by flavonol-3-O-glucoside/galactoside glucosyltransferase: 11405556, 11407444, 11408686, 11415616, 11416616, 11426356, 11438815, 11441693, 11443316.
